D-Alanine metabolism in unclassified Prevotella (metagenomic species pangenome msp_0257)
Subsystem of Gut microbiome atlas model msp_0257, a genome-scale metabolic model of unclassified Prevotella (metagenomic species pangenome msp_0257). It holds 3 reactions.
The model file names no subsystems; reactions are grouped by the subsystem or pathway that their identifiers have in BiGG, VMH, KEGG or MetaCyc, so a group may be only a fragment of its pathway.

1. L-Alanine racemase, EC 5.1.1.1
   L-Alanine <-> D-Alanine  (cytosol)

2. D-AlanineD-Alanine ligase (ADP-forming), EC 6.3.2.4
   ATP + 2 D-Alanine -> ADP + Phosphate + H+ + Ala-Ala  (cytosol)

3. D-Alanine:poly(ribitol phosphate) ligase (AMP-forming), EC 6.1.1.13
   ATP + D-Alanine + (Ribitol phosphate)n <-> PPi + AMP + O-D-Alanyl-poly(ribitol phosphate)  (cytosol)